RNA processing > pre-mRNA splicing > U6-associated LSm accessory ribonucleoprotein complex > component LSm5
Coffea canephora, MapMan bin assignment (PLAZA 5.0)

Identifier: 16.2.3.5
Parent bin: RNA processing > pre-mRNA splicing > U6-associated LSm accessory ribonucleoprotein complex

Genes assigned to this bin (1):
- Cc01_g17260
